# Pyruvate metabolism - Larus michahellis (yellow-legged gull)
KEGG pathway lmic00620
Organism: Larus michahellis (yellow-legged gull) (Eukaryotes > Animals > Birds > other Neoaves)
Derived from the reference map by orthology, which does not show that the pathway is active here.
Only part of this genome's gene assignments is listed here.
Class: Metabolism > Carbohydrate metabolism

Pyruvate oxidation, pyruvate => acetyl-CoA (module M00307, complete in this genome)
Step 1: Pyruvate + Thiamin diphosphate => 2-(alpha-Hydroxyethyl)thiamine diphosphate. Pyruvate + Thiamin diphosphate <=> 2-(alpha-Hydroxyethyl)thiamine diphosphate + CO2 (R00014, EC 1.2.4.1). Catalysed by pyruvate dehydrogenase E1 component subunit alpha: PDHA1 (141750416); pyruvate dehydrogenase E1 component subunit beta: PDHB (141749589).
Step 2: 2-(alpha-Hydroxyethyl)thiamine diphosphate + Enzyme N6-(lipoyl)lysine <=> [Dihydrolipoyllysine-residue acetyltransferase] S-acetyldihydrolipoyllysine + Thiamin diphosphate (R03270, EC 1.2.4.1). Catalysed by pyruvate dehydrogenase E1 component subunit alpha: PDHA1; pyruvate dehydrogenase E1 component subunit beta: PDHB.
Step 3: [Dihydrolipoyllysine-residue acetyltransferase] S-acetyldihydrolipoyllysine <=> Acetyl-CoA + Enzyme N6-(dihydrolipoyl)lysine. Acetyl-CoA + Enzyme N6-(dihydrolipoyl)lysine <=> CoA + [Dihydrolipoyllysine-residue acetyltransferase] S-acetyldihydrolipoyllysine (R02569, EC 2.3.1.12). Catalysed by pyruvate dehydrogenase E2 component (dihydrolipoyllysine-residue acetyltransferase): DLAT (141732328).
- Alternative to steps 1-3: Pyruvate => Acetyl-CoA. Pyruvate + CoA + NAD+ <=> Acetyl-CoA + CO2 + NADH + H+ (R00209, EC 1.2.1.104). Catalysed by pyruvate dehydrogenase E1 component subunit alpha: PDHA1; pyruvate dehydrogenase E1 component subunit beta: PDHB; dihydrolipoyl dehydrogenase: DLD (141741617); pyruvate dehydrogenase E2 component (dihydrolipoyllysine-residue acetyltransferase): DLAT.
Step 4: Enzyme N6-(dihydrolipoyl)lysine <=> Enzyme N6-(lipoyl)lysine. Enzyme N6-(dihydrolipoyl)lysine + NAD+ <=> Enzyme N6-(lipoyl)lysine + NADH + H+ (R07618, EC 1.8.1.4). Catalysed by dihydrolipoyl dehydrogenase: DLD.

Further reactions
- (S)-Malate <=> Pyruvate + CO2. (S)-Malate + NADP+ <=> Pyruvate + CO2 + NADPH + H+ (R00216, EC 1.1.1.40). Catalysed by malate dehydrogenase (oxaloacetate-decarboxylating)(NADP+): ME3 (141737570), ME1 (141741191).
- Oxaloacetate <=> (S)-Malate. (S)-Malate + NAD+ <=> Oxaloacetate + NADH + H+ (R00342, EC 1.1.1.37). Catalysed by malate dehydrogenase: MDH1 (141740450); malate dehydrogenase: MDH2 (141746907).
- Phosphoenolpyruvate => Pyruvate. ATP + Pyruvate <=> ADP + Phosphoenolpyruvate (R00200, EC 2.7.1.40). Catalysed by pyruvate kinase: PKM (141748570).
- Acetyl phosphate => Acetate. Acetyl phosphate + H2O <=> Acetate + Orthophosphate (R00317, EC 3.6.1.7). Catalysed by acylphosphatase: ACYP2 (141740256).
- Acetyl-CoA => Acetate. Acetyl-CoA + H2O <=> CoA + Acetate (R00227, EC 3.1.2.1). Catalysed by acetyl-CoA hydrolase: ACOT12 (141736339).
- Acetate <=> Acetyl adenylate. ATP + Acetate <=> Diphosphate + Acetyl adenylate (R00316, EC 6.2.1.1). Catalysed by acetyl-CoA synthetase: ACSS1 (141740315), 141742589, ACSS2 (141750436).
- Acetyl adenylate <=> Acetyl-CoA. Acetyl adenylate + CoA <=> AMP + Acetyl-CoA (R00236, EC 6.2.1.1). Catalysed by acetyl-CoA synthetase: ACSS1, 141742589, ACSS2.
- Acetyl-CoA => Acetoacetyl-CoA. 2 Acetyl-CoA <=> CoA + Acetoacetyl-CoA (R00238, EC 2.3.1.9). Catalysed by acetyl-CoA C-acetyltransferase: ACAT1 (141736256), ACAT2 (141740877).
- (S)-Malate <=> Pyruvate. (S)-Malate + NAD+ <=> Pyruvate + CO2 + NADH + H+ (R00214, EC 1.1.1.38). Catalysed by malate dehydrogenase (oxaloacetate-decarboxylating): ME2 (141736499).
- Pyruvate => Oxaloacetate. ATP + Pyruvate + HCO3- <=> ADP + Orthophosphate + Oxaloacetate (R00344, EC 6.4.1.1). Catalysed by pyruvate carboxylase: PC (141735358).
- Acetyl-CoA => Malonyl-CoA. ATP + Acetyl-CoA + HCO3- <=> ADP + Orthophosphate + Malonyl-CoA (R00742, EC 6.4.1.2). Catalysed by acetyl-CoA carboxylase / biotin carboxylase 2: ACACB (141750942); acetyl-CoA carboxylase / biotin carboxylase 1: ACACA (141746817).
- (R)-Lactate => Pyruvate. (R)-Lactate + 2 Ferricytochrome c <=> Pyruvate + 2 Ferrocytochrome c + 2 H+ (R00197, EC 1.1.2.4). Catalysed by D-lactate dehydrogenase (cytochrome): LDHD (141741978).
- Phosphoenolpyruvate => Pyruvate. Nucleoside triphosphate + Pyruvate <=> NDP + Phosphoenolpyruvate (R02320, EC 2.7.1.40). Catalysed by pyruvate kinase: PKM.
- Oxaloacetate <=> Phosphoenolpyruvate. GTP + Oxaloacetate <=> GDP + Phosphoenolpyruvate + CO2 (R00431, EC 4.1.1.32). Catalysed by phosphoenolpyruvate carboxykinase (GTP): PCK2 (141735401), PCK1 (141750174).
- Oxaloacetate <=> Phosphoenolpyruvate. ITP + Oxaloacetate <=> IDP + Phosphoenolpyruvate + CO2 (R00726, EC 4.1.1.32). Catalysed by phosphoenolpyruvate carboxykinase (GTP): PCK2, PCK1.
- (S)-Malate <=> Fumarate. (S)-Malate <=> Fumarate + H2O (R01082, EC 4.2.1.2). Catalysed by fumarate hydratase, class II: FH (141739327).
- (S)-Lactate <=> Pyruvate. (S)-Lactate + NAD+ <=> Pyruvate + NADH + H+ (R00703, EC 1.1.1.27). Catalysed by L-lactate dehydrogenase: LDHA (141742734), LDHB (141743188).
- Ethanol <=> Acetaldehyde. Ethanol + NADP+ <=> Acetaldehyde + NADPH + H+ (R00746, EC 1.1.1.2). Catalysed by alcohol dehydrogenase (NADP+): AKR1A1 (141747525).
- Acetaldehyde <=> Acetate. Acetaldehyde + NAD+ + H2O <=> Acetate + NADH + H+ (R00710, EC 1.2.1.3). Catalysed by aldehyde dehydrogenase family 9 member A1: ALDH9A1 (141747053); aldehyde dehydrogenase family 7 member A1: ALDH7A1 (141736025).
- Ethanol <=> Acetaldehyde. Ethanol + NAD+ <=> Acetaldehyde + NADH + H+ (R00754, EC 1.1.1.1). Catalysed by S-(hydroxymethyl)glutathione dehydrogenase / alcohol dehydrogenase: 141744161; alcohol dehydrogenase 1/7: 141744159.
- (R)-S-Lactoylglutathione => (R)-Lactate. (R)-S-Lactoylglutathione + H2O <=> Glutathione + (R)-Lactate (R01736, EC 3.1.2.6). Catalysed by hydroxyacylglutathione hydrolase: HAGH (141748036).
- (R)-Lactaldehyde <=> Methylglyoxal. (R)-Lactaldehyde + NAD+ <=> Methylglyoxal + NADH + H+ (R02527, EC 1.1.1.79). Catalysed by glyoxylate/hydroxypyruvate reductase: GRHPR (141736346).
- (R)-S-Lactoylglutathione <=> Methylglyoxal. (R)-S-Lactoylglutathione <=> Glutathione + Methylglyoxal (R02530, EC 4.4.1.5). Catalysed by lactoylglutathione lyase: GLO1 (141740679).

Modules complete in this genome
- Pyruvate oxidation, pyruvate => acetyl-CoA (M00307)
